Organism: Corynebacterium bovis. Proteins placed by automatic annotation (unreviewed entries).

Member: tRNA (guanine(46)-N(7))-methyltransferase (EC 2.1.1.33). Genes: trmB (CXF42_06345, A0A3R8PKX5)
  guanosine(46) in tRNA + S-adenosyl-L-methionine = N(7)-methylguanosine(46) in tRNA + S-adenosyl-L-homocysteine [RHEA:42708]

Pathway: N(7)-methylguanine-tRNA biosynthesis (trna modification) in Corynebacterium bovis.
